BET1
Organism: Homo sapiens

Predicted complexes listed under this subunit:
BET1, STX12, OPTN, TBC1D17 [hu.MAP]
BET1, SNAP91, ATP7A, DHRS7B, CSGALNACT1, ARMCX3, ACIN1 [Havugimana2012]